volatile benzenoid biosynthesis I (ester formation)

Organism: Fragaria vesca subsp. Vesca
Source: Fvesca_vescaCyc enzyme list, placed on PMN pathways by enzyme name (computationally predicted pathway/genome database)

Identifier: PWY-4203
Pathway class: Volatile Benzenoid Biosynthesis
Evidence in the reference record: author statement, experimental
References: PMID 15326281, 12732318, 9489012, 14617060, 12226525

Summary (from the reference record of this pathway):
General information: A broad variety of volatile ester compounds have been found to constitute components of complex cocktails in numerous plants emitted to serve in both reproductive and vegetative processes. More than 1.000 low-molecular-weight organic compounds have been identified to date [PMID 15326281], most of them components of floral scents. The flower volatiles function as pollinator attractants but may also be involved in defense mechanism, such as airborne signals to attract natural predators of herbivores [PMID 12732318], to directly repel herbivores or to activate defense-related genes in neighboring plants or healthy tissue in infected plants. Methylbenzoate, methylsalicylate, benzylbenzoate and benzylacetate are found and investigated in floral scents of Clarkia breweri and Arabidopsis thaliana. Together with cinnamoic esters, terpenoids, fatty acid derivatives, C5-branched compounds, and various nitrogen and sulfur containing compounds [PMID 15326281] benzenoid esters form the core of physiologically active volatiles in plants. Certain volatiles such as methylsalicylate and methyl jasmonate (jasmonic acid biosynthesis) are also thought to be involved in cell-to-cell signaling. Special information: The acetyl CoA:acetyl alcohol acetyltransferase (BEAT) catalyzes the formation of benzylacetate in Clarkia breweri which represents 20 to 40% of the total scent output of this plant. Two other major volatiles benzylbenzoate and methylsalicylate account for 5% each of the scent [PMID 9489012]. In Arabidopsis thaliana the emission of methylsalicylate and methylbenzoate has been observed as a response to biotic and abiotic stress. The enzyme(s) catalyzing those reactions SAMT (salicylic acid methyltransferase) and BAMT (benzoic acid methyltransferase) - together with the THeobromine synthase termed as SABATH family - represent a structural related group with no significant sequence similarity to other methyltransferases. The Arabidopsis thaliana gene AtBSMT1 and its ortholog in Arabidopsis lyrata (AlBSMT1) can use both substrates (salicylic acid, benzoic acid) but express different substrate affinities [PMID 14617060]. Benzoyl-coenzyme A (CoA):benzyl alcohol benzoyl transferase (BEBT) identified from Clarkia breweri catalyzes the formation of benzylbenzoate (a major volatile) with a broader substrate specificity towards other alcohols and acetyl CoAs. Interestingly, the most similar protein to BEBT found in Arabidopsis does not accept benzoyl CoA but catalyzes the formation of cis-3-hexen-1-yl acetate, another green-leaf volatile using acetyl CoA as substrate [PMID 12226525].

Reaction steps:
1. benzyl alcohol + acetyl-CoA => benzyl acetate + coenzyme A (EC 2.3.1.224; RXN-6762)
   enzyme: acetyl-coenzyme A:acetyl alcohol acetyltransferase, encoded by FvH4_2g37470
2. benzyl alcohol + benzoyl-CoA => benzyl benzoate + coenzyme A (EC 2.3.1.196; RXN-6724)
   enzyme: benzoyl-CoA:benzyl alcohol benzoyltransferase, encoded by FvH4_2g15380, FvH4_3g40890, FvH4_5g24273, FvH4_6g05391, FvH4_6g05392, FvH4_2g12510
3. S-adenosyl-L-methionine + salicylate => methylsalicylate + S-adenosyl-L-homocysteine (EC 2.1.1.274; RXN-6723)
   enzyme: salicylate 1-O-methyltransferase, encoded by FvH4_2g09310
4. S-adenosyl-L-methionine + benzoate => methyl benzoate + S-adenosyl-L-homocysteine (EC 2.1.1.273; RXN-6722)
   no enzyme is linked to this step in the database

Genes (8): FvH4_2g37470, FvH4_2g15380, FvH4_3g40890, FvH4_5g24273, FvH4_6g05391, FvH4_6g05392, FvH4_2g12510, FvH4_2g09310
